Nucleotide-sugar metabolism in Streptococcus varani

Class: Carbohydrate metabolism. Proteins placed by automatic annotation (unreviewed entries).

Member: UTP--glucose-1-phosphate uridylyltransferase (EC 2.7.7.9). Genes: galU (BN1356_00071, A0A0E3WEH8)
  alpha-D-glucose 1-phosphate + UTP + H(+) = UDP-alpha-D-glucose + diphosphate [RHEA:19889]
